EMBL GEMs Mesonia mobilis DSM 19841: Pyrimidine metabolism
Organism: Mesonia mobilis DSM 19841
4 reactions and 3 genes.
The model file names no subsystems; reactions are grouped by the subsystem or pathway that their identifiers have in BiGG, VMH, KEGG or MetaCyc, so a group may be only a fragment of its pathway.

- DCMP + H+ + H2O <-> DUMP + Ammonium in the cytosol. DCMP deaminase (EC 3.5.4.12), encoded by IE046_RS00600 [WP_027884793_1].
- Cytidine + ITP -> CMP + H+ + IDP in the cytosol. ITP:cytidine 5'-phosphotransferase (EC 2.7.1.48), encoded by udk [WP_027886290_1].
- H+ + IDP + Phosphoenolpyruvate -> ITP + Pyruvate in the cytosol. Pyruvate kinase(5) (EC 2.7.1.40), encoded by pyk [WP_027885173_1].
- ITP + Uridine -> H+ + IDP + UMP in the cytosol. Uridine kinase (ITP:Uridine) (EC 2.7.1.48), encoded by udk [WP_027886290_1].